Phenylalanine, tyrosine and tryptophan biosynthesis - Microbulbifer sp. THAF38
KEGG pathway mict00400
Organism: Microbulbifer sp. THAF38 (Prokaryotes > Bacteria > other Gammaproteobacteria > Microbulbifer)
Derived from the reference map by orthology, which does not show that the pathway is active here.
Class: Metabolism > Amino acid metabolism

Shikimate pathway, phosphoenolpyruvate + erythrose-4P => chorismate (module M00022, complete in this genome):
(1) Phosphoenolpyruvate + D-Erythrose 4-phosphate => 2-Dehydro-3-deoxy-D-arabino-heptonate 7-phosphate. Phosphoenolpyruvate + D-Erythrose 4-phosphate + H2O <=> 2-Dehydro-3-deoxy-D-arabino-heptonate 7-phosphate + Orthophosphate (R01826, EC 2.5.1.54). Catalysed by 3-deoxy-7-phosphoheptulonate synthase: aroF (FIU95_11400), aroH (FIU95_12640).
(2) 2-Dehydro-3-deoxy-D-arabino-heptonate 7-phosphate => 3-Dehydroquinate. 2-Dehydro-3-deoxy-D-arabino-heptonate 7-phosphate <=> 3-Dehydroquinate + Orthophosphate (R03083, EC 4.2.3.4). Catalysed by 3-dehydroquinate synthase: aroB1 (FIU95_01085).
(3) 3-Dehydroquinate <=> 3-Dehydroshikimate. 3-Dehydroquinate <=> 3-Dehydroshikimate + H2O (R03084, EC 4.2.1.10). Catalysed by 3-dehydroquinate dehydratase II: aroQ (FIU95_02105).
(4) 3-Dehydroshikimate <=> Shikimate. Shikimate + NADP+ <=> 3-Dehydroshikimate + NADPH + H+ (R02413, EC 1.1.1.25). Catalysed by shikimate dehydrogenase: aroE (FIU95_00165).
(5) Shikimate => Shikimate 3-phosphate. ATP + Shikimate <=> ADP + Shikimate 3-phosphate (R02412, EC 2.7.1.71). Catalysed by shikimate kinase: aroK1 (FIU95_01080), aroK2 (FIU95_07070).
(6) Shikimate 3-phosphate <=> 5-O-(1-Carboxyvinyl)-3-phosphoshikimate. Phosphoenolpyruvate + Shikimate 3-phosphate <=> Orthophosphate + 5-O-(1-Carboxyvinyl)-3-phosphoshikimate (R03460, EC 2.5.1.19). Catalysed by cyclohexadieny/prephenate dehydrogenase / 3-phosphoshikimate 1-carboxyvinyltransferase: aroA (FIU95_07155).
(7) 5-O-(1-Carboxyvinyl)-3-phosphoshikimate => Chorismate. 5-O-(1-Carboxyvinyl)-3-phosphoshikimate <=> Chorismate + Orthophosphate (R01714, EC 4.2.3.5). Catalysed by chorismate synthase: aroC (FIU95_15015).

Tryptophan biosynthesis, chorismate => tryptophan (module M00023, complete in this genome):
(1) Chorismate => Anthranilate. Chorismate + Ammonia <=> Anthranilate + Pyruvate + H2O (R00985, EC 4.1.3.27). Catalysed by anthranilate synthase component I: trpE (FIU95_02025); anthranilate synthase component II: trpG (FIU95_02035). Alternatively: Chorismate + L-Glutamine <=> Anthranilate + Pyruvate + L-Glutamate (R00986, EC 4.1.3.27). Catalysed by anthranilate synthase component I: trpE; anthranilate synthase component II: trpG.
(2) Anthranilate <=> N-(5-Phospho-D-ribosyl)anthranilate. N-(5-Phospho-D-ribosyl)anthranilate + Diphosphate <=> Anthranilate + 5-Phospho-alpha-D-ribose 1-diphosphate (R01073, EC 2.4.2.18). Catalysed by anthranilate phosphoribosyltransferase: trpD (FIU95_02040).
(3) N-(5-Phospho-D-ribosyl)anthranilate <=> 1-(2-Carboxyphenylamino)-1-deoxy-D-ribulose 5-phosphate (R03509, EC 5.3.1.24). Catalysed by phosphoribosylanthranilate isomerase: trpF (FIU95_14585).
(4) 1-(2-Carboxyphenylamino)-1-deoxy-D-ribulose 5-phosphate <=> Indoleglycerol phosphate. 1-(2-Carboxyphenylamino)-1-deoxy-D-ribulose 5-phosphate <=> Indoleglycerol phosphate + CO2 + H2O (R03508, EC 4.1.1.48). Catalysed by indole-3-glycerol phosphate synthase: trpC (FIU95_02045).
(5) Indoleglycerol phosphate <=> L-Tryptophan. L-Serine + Indoleglycerol phosphate <=> L-Tryptophan + D-Glyceraldehyde 3-phosphate + H2O (R02722, EC 4.2.1.20). Catalysed by tryptophan synthase alpha chain: trpA (FIU95_14575); tryptophan synthase beta chain: trpB (FIU95_14580).

Tyrosine biosynthesis, chorismate => arogenate => tyrosine (module M00040, partly present):
(1) Chorismate <=> Prephenate (R01715, EC 5.4.99.5). Catalysed by chorismate mutase / prephenate dehydratase: pheA (FIU95_07150).
(2) Prephenate => L-Arogenate. Reaction R01731. No gene is listed for this step.
(3) L-Arogenate => L-Tyrosine. L-Arogenate + NAD+ <=> L-Tyrosine + CO2 + NADH + H+ (R00732, EC 1.3.1.43). Catalysed by cyclohexadieny/prephenate dehydrogenase / 3-phosphoshikimate 1-carboxyvinyltransferase: aroA.

Further reactions:
- Prephenate => Phenylpyruvate. Prephenate <=> Phenylpyruvate + H2O + CO2 (R01373, EC 4.2.1.51). Catalysed by chorismate mutase / prephenate dehydratase: pheA.
- Phenylpyruvate <=> L-Phenylalanine. L-Phenylalanine + 2-Oxoglutarate <=> Phenylpyruvate + L-Glutamate (R00694, EC 2.6.1.1, 2.6.1.9). Catalysed by aspartate aminotransferase: aspC1 (FIU95_12645); histidinol-phosphate aminotransferase: hisC (FIU95_17675).
- Prephenate <=> 3-(4-Hydroxyphenyl)pyruvate. Prephenate + NAD+ <=> 3-(4-Hydroxyphenyl)pyruvate + CO2 + NADH + H+ (R01728, EC 1.3.1.12). Catalysed by cyclohexadieny/prephenate dehydrogenase / 3-phosphoshikimate 1-carboxyvinyltransferase: aroA.
- 3-(4-Hydroxyphenyl)pyruvate <=> L-Tyrosine. L-Tyrosine + 2-Oxoglutarate <=> 3-(4-Hydroxyphenyl)pyruvate + L-Glutamate (R00734, EC 2.6.1.1, 2.6.1.9). Catalysed by aspartate aminotransferase: aspC1; histidinol-phosphate aminotransferase: hisC.
- L-Arogenate => L-Phenylalanine. L-Arogenate <=> L-Phenylalanine + H2O + CO2 (R00691, EC 4.2.1.51). Catalysed by chorismate mutase / prephenate dehydratase: pheA.
- Indoleglycerol phosphate <=> Indole. Indoleglycerol phosphate <=> Indole + D-Glyceraldehyde 3-phosphate (R02340, EC 4.2.1.20). Catalysed by tryptophan synthase alpha chain: trpA; tryptophan synthase beta chain: trpB.
- Indole => L-Tryptophan. L-Serine + Indole <=> L-Tryptophan + H2O (R00674, EC 4.2.1.20). Catalysed by tryptophan synthase alpha chain: trpA; tryptophan synthase beta chain: trpB.
- L-Phenylalanine => L-Tyrosine. Tetrahydrobiopterin + L-Phenylalanine + Oxygen <=> Dihydrobiopterin + L-Tyrosine + H2O (R01795, EC 1.14.16.1). Catalysed by phenylalanine-4-hydroxylase: phhA (FIU95_10915).

Modules complete in this genome:
- Shikimate pathway, phosphoenolpyruvate + erythrose-4P => chorismate (M00022)
- Tryptophan biosynthesis, chorismate => tryptophan (M00023)
